One subsystem of EMBL GEMs Pontibacillus halophilus JSM 076056 DSM 19796, a genome-scale metabolic model of Pontibacillus halophilus JSM 076056 DSM 19796: 4 reactions and 5 genes.
The model file names no subsystems; reactions are grouped by the subsystem or pathway that their identifiers have in BiGG, VMH, KEGG or MetaCyc, so a group may be only a fragment of its pathway.

- H2O + (R)-S-Lactoylglutathione -> Reduced glutathione + H+ + D-Lactate in the cytosol. Hydroxyacylglutathione hydrolase (EC 3.1.2.6), encoded by WP_026801033.1.
- Dihydroxyacetone phosphate -> Methylglyoxal + Phosphate in the cytosol. Methylglyoxal synthase (EC 4.2.3.3), encoded by WP_026799495.1 or WP_026801562.1 (can also be spontaneous).
- H+ + Methylglyoxal + NADPH -> Acetol + NADP+ in the cytosol. Aldose reductase (methylglyoxal) (EC 1.1.1.-), encoded by WP_081658340.1.
- H+ + Methylglyoxal + NADPH -> L-Lactaldehyde + NADP+ in the cytosol. L-Lactaldehyde:NADP+ 1-oxidoreductase (EC 1.2.1.49), encoded by WP_026801207.1.

Subsystem: Methylglyoxal Metabolism